Clusters of the STRING functional association network
Organism: Staphylococcus xylosus
Each line gives the genes, then the name.

ARD74251.1, ARD74252.1, sdaAB, sdaAA, recG, ARD74540.1, ARD75382.1 -> Mixed, incl. Ammonia-lyase activity, and DegV
ARD73564.1, ARD73565.1, ARD73566.1, mcsB, radA, ARD73570.1, ARD73877.1, ARD73878.1, ARD74233.1, ARD74257.1, ARD74265.1, ARD74651.1, ARD74652.1, ARD74655.1, ARD76154.1, ARD75655.1, ARD75656.1, ARD75657.1, ARD76088.1, ARD76089.1, ARD76091.1, ARD76093.1, ARD76094.1, ARD76095.1, ARD76096.1, rsmI, ARD76099.1, rnmV, rsmA, ARD76102.1, ipk, purR, ARD76105.1, spoVG -> Mostly uncharacterized, incl. Pyruvate, and rRNA processing
rplK, rplA, rplJ, rplL, rpsL, rpsG, fusA, rpmF, rpmB, rpsP, rplS, rpsB, rpsO, rpmG, rpsN-2, rpmG-2, rpsT, rpmA, rplU, rplT, rpmI, rpsD, rpmE2, rpsI, rplM, rplQ, rpsK, rpsM, rpmJ, infA, rplO, rpmD, rpsE, rplR, rplF, rpsH, rpsN, rplE, rplX, rplN, rpsQ, rpmC, rplP, rpsC, rplV, rpsS, rplB, rplW, rplD, rplC, rpsJ, rplI, rpmH, rpsF, rpsR, rplY -> Ribosomal protein
ARD73564.1, ARD73565.1, ARD73566.1, mcsB, radA, ARD73570.1, ARD73877.1, ARD73878.1, ARD74233.1, ARD74257.1, ARD74265.1, ARD74651.1, ARD74652.1, ARD74655.1, ARD76154.1, ARD75655.1, ARD75656.1, ARD75657.1 -> Mixed, incl. PhnB-like, and ADP binding
ARD74233.1, ARD74651.1, ARD74652.1, ARD74655.1, ARD76154.1, ARD75655.1, ARD75656.1, ARD75657.1 -> Mixed, incl. PhnB-like, and ADP binding
rplK, rplA, rplJ, rplL, rpsL, rpsG, fusA, rpmF, rpmB, rpsP, rplS, rpsB, rpsO, rpmG, rpsN-2, rpmG-2, rpsT, rpmA, rplU, rplT, rpmI, rpsD, rpmE2, rpsI, rplM, rplQ, rpsM, rplO, rpmD, rpsH, rpsN, rplE, rplX, rplN, rplP, rpsC, rpsS, rplB, rplC, rpsJ, rplI, rpmH, rpsF, rpsR, rplY -> Ribosomal protein
ARD73564.1, ARD73565.1, ARD73566.1, mcsB, radA, ARD73570.1 -> Mixed, incl. Cobalt ion binding, and DNA recombination and repair protein RecA-like, ATP-binding domain
rpsL, rpsG, rpmF, rpmB, rpsP, rplS, rpsB, rpsO, rpsN-2, rpmG-2, rpsT, rpmA, rplU, rplT, rpmI, rpsD, rpmE2, rpsI, rplM, rplQ, rpsM, rplO, rpmD, rpsH, rpsN, rplE, rplX, rplN, rplP, rpsC, rpsS, rplB, rplC, rpsJ, rpmH, rpsF, rpsR, rplY -> Ribosomal protein
ARD76088.1, ARD76089.1, ARD76091.1, ARD76093.1, ARD76094.1, ARD76095.1, ARD76096.1, rsmI, ARD76099.1, rnmV, rsmA, ARD76102.1, ipk, purR, ARD76105.1, spoVG -> Mixed, incl. rRNA processing, and GIY-YIG endonuclease
ARD76093.1, ARD76094.1, ARD76095.1, ARD76096.1, rsmI -> Mixed, incl. GIY-YIG endonuclease, and O-methyltransferase activity
rpmF, rpmB, rplS, rpsB, rpmG-2, rpmA, rplU, rplT, rpmI, rpmE2, rpsI, rplM, rplQ, rplO, rpmD, rpsN, rplE, rplX, rplN, rplP, rpsS, rplB, rplC, rpmH, rplY -> Ribosomal protein
ARD76099.1, rnmV, rsmA, ARD76102.1, ipk, purR, ARD76105.1, spoVG -> Mixed, incl. Ribonuclease M5 activity, and rRNA (adenine) methyltransferase activity
ARD73852.1, ARD73853.1, ARD73854.1, ARD73855.1, dprA, ARD74631.1, ARD74632.1, ARD74633.1, ARD74634.1, ARD74635.1, ARD74636.1, ARD74637.1, ARD74638.1, dglA, ARD76153.1, ARD74641.1, ARD74642.1, ARD76156.1, ARD74677.1, ARD74678.1, rsfS, ARD74680.1, nadD, yhbY, ARD74684.1, ARD74685.1, ARD76157.1, ARD74687.1, pxpA, ARD74691.1, ARD76158.1, greA, ARD74694.1, ARD74695.1, ARD74696.1, ARD74712.1, dtd, ARD74731.1, ARD74732.1, ARD74733.1, ARD75497.1, ARD75498.1 -> Mixed, incl. Horizontal gene transfer, and Peptidase activity
ARD73852.1, ARD73853.1, ARD73854.1, ARD73855.1, dprA, ARD74631.1, ARD74632.1, ARD74633.1, ARD74634.1, ARD74635.1, ARD74636.1, ARD74637.1, ARD74638.1, dglA, ARD76153.1, ARD74641.1, ARD74642.1, ARD74712.1, dtd, ARD74731.1, ARD74732.1, ARD74733.1 -> Mixed, incl. Horizontal gene transfer, and DegV
ARD74631.1, ARD74632.1, ARD74633.1, ARD74634.1, ARD74635.1, ARD74636.1, ARD74637.1, ARD74638.1, dglA, ARD76153.1, ARD74642.1 -> Mixed, incl. Establishment of competence for transformation, and MTH1187/YkoF-like
ARD74632.1, ARD74634.1, ARD74635.1, ARD74636.1, ARD74637.1 -> Establishment of competence for transformation
ARD73852.1, ARD73853.1, ARD73854.1, ARD73855.1, dprA, ARD74731.1, ARD74732.1, ARD74733.1 -> Mixed, incl. DegV, and DNA replication initiation
